# AMPK signaling pathway - Chlorocebus sabaeus (green monkey)
KEGG pathway csab04152
Organism: Chlorocebus sabaeus (green monkey) (Eukaryotes > Animals > Mammals > Primates)
Genes are placed on KEGG's reference pathway by orthology. The organism may not use every step.
Class: Environmental Information Processing > Signal transduction

AMP-activated protein kinase (AMPK) is a serine threonine kinase that is highly conserved through evolution. AMPK system acts as a sensor of cellular energy status. It is activated by increases in the cellular AMP:ATP ratio caused by metabolic stresses that either interfere with ATP production (eg, deprivation for glucose or oxygen) or that accelerate ATP consumption (eg, muscle contraction). Several upstream kinases, including liver kinase B1 (LKB1), calcium/calmodulin kinase kinase-beta (CaMKK beta), and TGF-beta-activated kinase-1 (TAK-1), can activate AMPK by phosphorylating a threonine residue on its catalytic alpha-subunit. Once activated, AMPK leads to a concomitant inhibition of energy-consuming biosynthetic pathways, such as protein, fatty acid and glycogen synthesis, and activation of ATP-producing catabolic pathways, such as fatty acid oxidation and glycolysis.

Interactions and regulation (reference wiring, genes placed by orthology)
- Key: -> activation, -| inhibition, => induced expression, =| repressed expression, --- binding, -+- dissociation, ..> indirect effect, -/- lost interaction, ... state change.
- beta-D-Fructose 2,6-bisphosphate -> PFKP/PFKL/PFKM
- beta-D-Fructose 2,6-bisphosphate -| FBP1/FBP2
- HNF4A => G6PC3/G6PC1/G6PC2; PCK2/PCK1
- LEP -> LEPR
- MAP3K7 -> PRKAA1 group (PRKAA1, PRKAA2, PRKAB2, PRKAB1, PRKAG2, PRKAG1, PRKAG3) (phosphorylation)
- PRKAA1 group -| ELAVL1
- PRKAA1 group -> PFKFB1 group (PFKFB1, PFKFB2, PFKFB3, PFKFB4); EEF2K; PPARGC1A; MLYCD; the complex of TSC1 + TSC2 (phosphorylation)
- PRKAA1 group -| CRTC2; GYS1/GYS2; LIPE; HMGCR; ACACB; ACACA; MTOR/RPTOR/AKT1S1; TBC1D1; CFTR (phosphorylation)
- PRKAA1 group -> CD36 (indirect effect)
- PRKAA1 group -| SREBF1 (indirect effect)
- CRTC2 => PCK2/PCK1; PPARGC1A
- EEF2K -| EEF2
- ELAVL1 -> CCND1; CCNA1/CCNA2
- PPARGC1A ... PPARGC1A
- PPARGC1A => SLC2A4
- TBC1D1 -| RAB2A group (RAB2A, RAB8A, RAB10, RAB11B, RAB14)
- RAB2A group -> SLC2A4
- SREBF1 => FASN; ACACA; SCD/SCD5
- the complex of TSC1 + TSC2 -| RHEB
- RHEB -> MTOR/RPTOR/AKT1S1
- MTOR/RPTOR/AKT1S1 -> RPS6KB2/RPS6KB1; PPARG
- MTOR/RPTOR/AKT1S1 -| EIF4EBP1; ULK1
- CREB1 group (CREB1, CREB3L1, CREB3L4, CREB3L2, CREB3L3, CREB3, CREB5) --- CRTC2
- ADIPOQ -> ADIPOR1/ADIPOR2
- ADIPOR1/ADIPOR2 -> Calcium cation (indirect effect)
- Calcium cation -> CAMKK2
- CAMKK2 -> PRKAA1 group (phosphorylation)
- ADRA1A -> PRKAA1 group (indirect effect)
- the complex of STRADA/STRADB + CAB39L/CAB39 + STK11 -> PRKAA1 group (phosphorylation)
- NAD+ -> SIRT1
- FOXO1/FOXO3 ... FOXO1/FOXO3
- CIDEA -| PRKAA1 group
- Malonyl-CoA -| CPT1A/CPT1B/CPT1C
- IGF1 -> IGF1R
- IGF1R -> IRS1/IRS2/IRS4
- IRS1/IRS2/IRS4 -> PIK3CA group (PIK3CA, PIK3CB, PIK3CD, PIK3R2, PIK3R3, PIK3R1)
- PIK3CA group -> Phosphatidylinositol-3,4,5-trisphosphate
- Phosphatidylinositol-3,4,5-trisphosphate -> PDPK1
- PDPK1 -> AKT2/AKT3/AKT1 (phosphorylation)
- AKT2/AKT3/AKT1 -| the complex of TSC1 + TSC2
- INS -> INSR
- INSR -> IRS1/IRS2/IRS4

Genes
- MAP3K7 (103240115): mitogen-activated protein kinase kinase kinase 7 [K04427; EC 2.7.11.25]
- STK11 (103233599): serine/threonine kinase 11 [K07298; EC 2.7.11.1]
- CAB39L (103214421): calcium binding protein 39 like [K08272]
- CAB39 (103218041): calcium binding protein 39 [K08272]
- STRADA (103243220): STE20-related kinase adaptor alpha [K08271]
- STRADB (103217644): STE20-related kinase adaptor beta [K17532]
- LEP (103226854): leptin [K05424]
- LEPR (103224669): leptin receptor [K05062]
- CAMKK2 (103239530): calcium/calmodulin dependent protein kinase kinase 2 [K07359; EC 2.7.11.17]
- ADRA1A (103215521): adrenoceptor alpha 1A [K04135]
- ADIPOQ (103241875): adiponectin, C1Q and collagen domain containing [K07296]
- ADIPOR1 (103230296): adiponectin receptor 1 [K07297]
- ADIPOR2 (103218374): adiponectin receptor 2 [K07297]
- PRKAA1 (103215177): protein kinase AMP-activated catalytic subunit alpha 1 [K07198; EC 2.7.11.31]
- PRKAA2 (103224740): protein kinase AMP-activated catalytic subunit alpha 2 [K07198; EC 2.7.11.31]
- PRKAB2 (103247234): protein kinase AMP-activated non-catalytic subunit beta 2 [K07199]
- PRKAB1 (103239238): protein kinase AMP-activated non-catalytic subunit beta 1 [K07199]
- PRKAG2 (103227261): protein kinase AMP-activated non-catalytic subunit gamma 2 [K07200]
- PRKAG1 (103238254): protein kinase AMP-activated non-catalytic subunit gamma 1 [K07200]
- PRKAG3 (103217881): protein kinase AMP-activated non-catalytic subunit gamma 3 [K07200]
- PFKFB1 (103232032): 6-phosphofructo-2-kinase/fructose-2,6-biphosphatase 1 [K19028; EC 2.7.1.105, 3.1.3.46]
- PFKFB2 (103230179): 6-phosphofructo-2-kinase/fructose-2,6-biphosphatase 2 [K19029; EC 2.7.1.105, 3.1.3.46]
- PFKFB3 (103237841): 6-phosphofructo-2-kinase/fructose-2,6-biphosphatase 3 [K01103; EC 2.7.1.105, 3.1.3.46]
- PFKFB4 (103227591): 6-phosphofructo-2-kinase/fructose-2,6-biphosphatase 4 [K19030; EC 2.7.1.105, 3.1.3.46]
- FBP1 (103219839): fructose-bisphosphatase 1 [K03841; EC 3.1.3.11]
- FBP2 (103219840): fructose-bisphosphatase 2 [K03841; EC 3.1.3.11]
- PFKP (103237780): phosphofructokinase, platelet [K00850; EC 2.7.1.11]
- PFKL (103219799): phosphofructokinase, liver type [K00850; EC 2.7.1.11]
- PFKM (103238217): phosphofructokinase, muscle [K00850; EC 2.7.1.11]
- HNF4A (103245646): hepatocyte nuclear factor 4 alpha [K07292]
- G6PC3 (103243337): glucose-6-phosphatase catalytic subunit 3 [K01084; EC 3.1.3.9]
- G6PC1 (103243379): glucose-6-phosphatase catalytic subunit [K01084; EC 3.1.3.9]
- G6PC2 (103217259): glucose-6-phosphatase catalytic subunit 2 [K01084; EC 3.1.3.9]
- PCK2 (103228704): phosphoenolpyruvate carboxykinase 2, mitochondrial [K01596; EC 4.1.1.32]
- PCK1 (103243712): phosphoenolpyruvate carboxykinase 1 [K01596; EC 4.1.1.32]
- CRTC2 (103223939): CREB regulated transcription coactivator 2 [K16333]
- CREB1 (103217717): cAMP responsive element binding protein 1 [K05870]
- CREB3L1 (103236571): cAMP responsive element binding protein 3 like 1 [K09048]
- CREB3L4 (103223942): cAMP responsive element binding protein 3 like 4 [K09048]
- CREB3L2 (103226974): cAMP responsive element binding protein 3 like 2 [K09048]
- CREB3L3 (103233716): cAMP responsive element binding protein 3 like 3 [K09048]
- CREB3 (103219209): cAMP responsive element binding protein 3 [K09048]
- CREB5 (103226299): cAMP responsive element binding protein 5 [K09047]
- PPARGC1A (103246278): PPARG coactivator 1 alpha [K07202]
- ELAVL1 (103233830): ELAV like RNA binding protein 1 [K13088]
- CCND1 (103246489): cyclin D1 [K04503]
- CCNA1 (103214281): cyclin A1 [K06627]
- CCNA2 (103236201): cyclin A2 [K06627]
- EEF2K (103229593): eukaryotic elongation factor 2 kinase [K08292; EC 2.7.11.20]
- EEF2 (103233719): eukaryotic translation elongation factor 2 [K03234]
- FOXO1 (103214322): forkhead box O1 [K07201]
- FOXO3 (103240621): forkhead box O3 [K09408]
- SIRT1 (103216104): sirtuin 1 [K11411; EC 2.3.1.286]
- SLC2A4 (103242286): solute carrier family 2 member 4 [K07191]
- GYS1 (103235009): glycogen synthase 1 [K00693; EC 2.4.1.11]
- GYS2 (103218736): glycogen synthase 2 [K00693; EC 2.4.1.11]
- LIPE (103234777): lipase E, hormone sensitive type [K07188; EC 3.1.1.79]
- HMGCR (103223243): 3-hydroxy-3-methylglutaryl-CoA reductase [K00021; EC 1.1.1.34]
- SREBF1 (103242479): sterol regulatory element binding transcription factor 1 [K07197]
- FASN (103243754): fatty acid synthase [K00665; EC 2.3.1.85]
- ACACA (103242788): acetyl-CoA carboxylase alpha [K11262; EC 6.4.1.2, 6.3.4.14, 2.1.3.15]
- SCD (103216387): stearoyl-CoA desaturase [K00507; EC 1.14.19.1]
- SCD5 (103235891): stearoyl-CoA desaturase 5 [K00507; EC 1.14.19.1]
- ACACB (103239081): acetyl-CoA carboxylase beta [K01946; EC 6.4.1.2, 6.3.4.14, 2.1.3.15]
- MLYCD (103233379): malonyl-CoA decarboxylase [K01578; EC 4.1.1.9]
- CPT1A (103248480): carnitine palmitoyltransferase 1A [K08765; EC 2.3.1.21]
- CPT1B (103223575): carnitine palmitoyltransferase 1B [K19523; EC 2.3.1.21]
- CPT1C (103235051): carnitine palmitoyltransferase 1C [K19524; EC 2.3.1.21]
- CIDEA (103222860): cell death-inducing DFFA-like effector a [K25893]
- PPP2CA (103244545): protein phosphatase 2 catalytic subunit alpha [K04382; EC 3.1.3.16]
- PPP2CB (103215586): protein phosphatase 2 catalytic subunit beta [K04382; EC 3.1.3.16]
- PPP2R1A (103235167): protein phosphatase 2 scaffold subunit Aalpha [K03456]
- PPP2R1B (103248442): protein phosphatase 2 scaffold subunit Abeta [K03456]
- PPP2R2D (103216725): protein phosphatase 2 regulatory subunit Bdelta [K04354]
- PPP2R2B (103244749): protein phosphatase 2 regulatory subunit Bbeta [K04354]
- PPP2R2A (103215510): protein phosphatase 2 regulatory subunit Balpha [K04354]
- PPP2R2C (103246406): protein phosphatase 2 regulatory subunit Bgamma [K04354]
- PPP2R3B (103247478): protein phosphatase 2 regulatory subunit B''beta [K11583]
- PPP2R3A (103241631): protein phosphatase 2 regulatory subunit B''alpha [K11583]
- PPP2R3C (103228818): protein phosphatase 2 regulatory subunit B''gamma [K11583]
- PPP2R5B (103232471): protein phosphatase 2 regulatory subunit B'beta [K11584]
- PPP2R5D (103221482): protein phosphatase 2 regulatory subunit B'delta [K11584]
- PPP2R5A (103230127): protein phosphatase 2 regulatory subunit B'alpha [K11584]
- PPP2R5C (103229722): protein phosphatase 2 regulatory subunit B'gamma [K11584]
- PPP2R5E (103229152): protein phosphatase 2 regulatory subunit B'epsilon [K11584]
- TBC1D1 (103246222): TBC1 domain family member 1 [K18341]
- RAB2A (103236857): RAB2A, member RAS oncogene family [K07877]
- RAB8A (103234098): RAB8A, member RAS oncogene family [K07901]
- RAB10 (103220645): RAB10, member RAS oncogene family [K07903]
- RAB11B (103233840): RAB11B, member RAS oncogene family [K07905]
- RAB14 (103218911): RAB14, member RAS oncogene family [K07881]
- CFTR (103226777): cystic fibrosis transmembrane conductance regulator [K05031; EC 5.6.1.6]
- CD36 (103226648): CD36 molecule [K06259]
- IGF1 (103238957): insulin like growth factor 1 [K05459]
- IGF1R (103231259): insulin like growth factor 1 receptor [K05087; EC 2.7.10.1]
- INS (103239029): insulin [K04526]
- INSR (103234346): insulin receptor [K04527; EC 2.7.10.1]
- IRS1 (103217981): insulin receptor substrate 1 [K16172]
- IRS2 (103214788): insulin receptor substrate 2 [K07187]
- IRS4 (103232472): insulin receptor substrate 4 [K17446]
- PIK3CA (103221212): phosphatidylinositol-4,5-bisphosphate 3-kinase catalytic subunit alpha [K00922; EC 2.7.1.153]
- PIK3CB (103241599): phosphatidylinositol-4,5-bisphosphate 3-kinase catalytic subunit beta [K00922; EC 2.7.1.153]
- PIK3CD (103225637): phosphatidylinositol-4,5-bisphosphate 3-kinase catalytic subunit delta [K00922; EC 2.7.1.153]
- PIK3R2 (103234391): phosphoinositide-3-kinase regulatory subunit 2 [K02649]
- PIK3R3 (103224900): phosphoinositide-3-kinase regulatory subunit 3 [K02649]
- PIK3R1 (103222594): phosphoinositide-3-kinase regulatory subunit 1 [K02649]
- PDPK1 (103247598): 3-phosphoinositide dependent protein kinase 1 [K06276; EC 2.7.11.1]
- AKT2 (103234702): AKT serine/threonine kinase 2 [K04456; EC 2.7.11.1]
- AKT3 (103230869): AKT serine/threonine kinase 3 [K04456; EC 2.7.11.1]
- AKT1 (103229784): AKT serine/threonine kinase 1 [K04456; EC 2.7.11.1]
- TSC2 (103226584): tuberous sclerosis 2 [K07207]
- TSC1 (103239711): tuberous sclerosis 1 [K07206]
- RHEB (103227259): Ras homolog enriched in brain [K07208]
- MTOR (103225615): mechanistic target of rapamycin [K07203; EC 2.7.11.1]
- RPTOR (103243701): regulatory associated protein of MTOR complex 1 [K07204]
- AKT1S1 (103235060): AKT1 substrate 1 [K16184]
- RPS6KB2 (103218141): ribosomal protein S6 kinase B2 [K04688; EC 2.7.11.1]
- RPS6KB1 (103242820): ribosomal protein S6 kinase B1 [K04688; EC 2.7.11.1]
- EIF4EBP1 (103215636): eukaryotic translation initiation factor 4E binding protein 1 [K07205]
- PPARG (103228027): peroxisome proliferator activated receptor gamma [K08530]
- ULK1 (103239428): unc-51 like autophagy activating kinase 1 [K21357; EC 2.7.11.1]

Compounds on the reference map, across all species
NAD+; ADP; AMP; Pyruvate; Acetyl-CoA; D-Glucose; Acyl-CoA; Calcium cation; Malonyl-CoA; D-Fructose 6-phosphate; Fatty acid; D-Fructose 1,6-bisphosphate; Quercetin; beta-D-Fructose 2,6-bisphosphate; alpha-D-Glucose 6-phosphate; Cl-; Berberine; beta-D-Glucose 6-phosphate; 1-(5'-Phosphoribosyl)-5-amino-4-imidazolecarboxamide; Phosphatidylinositol-3,4,5-trisphosphate; Metformin; Epigallocatechin gallate

Related pathways
- Glycolysis / Gluconeogenesis; Fatty acid biosynthesis; Starch and sucrose metabolism; Biosynthesis of unsaturated fatty acids; Cell cycle; Autophagy - animal; mTOR signaling pathway; PI3K-Akt signaling pathway; Insulin signaling pathway; Adipocytokine signaling pathway
